A KEGG organism pathway
Organism: Ooceraea biroi (clonal raider ant) (Eukaryotes > Animals > Insects > Hymenoptera)
Projected from a reference pathway through KEGG orthologs, so not all of it need apply to this organism.

Reactions:
* Thiamin monophosphate => Thiamine. Thiamin monophosphate + H2O <=> Thiamine + Orthophosphate (R02135, EC 3.1.3.1, 3.1.3.2). Catalysed by alkaline phosphatase: 105278832, 105284225, 105284783; low molecular weight phosphotyrosine protein phosphatase: 105280780, 105280885.
* Thiamine => Thiamin diphosphate. ATP + Thiamine <=> AMP + Thiamin diphosphate (R00619, EC 2.7.6.2). Catalysed by thiamine pyrophosphokinase: 105284041.
* Thiamin diphosphate => Thiamin triphosphate. Thiamin diphosphate + ADP <=> Thiamin triphosphate + AMP (R11319, EC 2.7.4.3). Catalysed by adenylate kinase: Ak2 (105276463), Ak1 (105277876), 105286097, 113561828.
* [Enzyme]-cysteine + L-Cysteine => [Enzyme]-S-sulfanylcysteine. [Enzyme]-cysteine + L-Cysteine <=> [Enzyme]-S-sulfanylcysteine + L-Alanine (R07460, EC 2.8.1.7). Catalysed by cysteine desulfurase: Nfs1 (105287982).

This pathway is Thiamine metabolism - Ooceraea biroi (clonal raider ant).
KEGG pathway obo00730
Class: Metabolism > Metabolism of cofactors and vitamins
